Glycosaminoglycan biosynthesis - heparan sulfate / heparin - Ptychodera flava
KEGG pathway pfll00534
Organism: Ptychodera flava (Eukaryotes > Animals > other Deuterostomes > Hemichordates)
Derived from the reference map by orthology, which does not show that the pathway is active here.
Class: Metabolism > Glycan biosynthesis and metabolism

Heparan sulfate (HS) and heparin (Hep) are glycosaminoglycans with repeating disaccharide units that consist of alternating residues of alpha-D-glucosamine (GlcN) and uronic acid, the latter being either beta-D-glucuronic acid (GlcA) or alpha-L-iduronic acid (IdoA). In these sugar residues, sulfation modification may be performed at various positions. Structural studies show that Hep possesses a higher degree of sulfation than HS. The biosynthesis of HS/Hep occurs with the addition of the first GlcNAc residue by EXTL3 glycosyltransferase after completion of tetrasaccharide linkage region attached to serine residue of a core protein. The chain polymeraization is then catalyzed by EXT1 and EXT2 transferases. As the chain polymerizes, HS/Hep undergoes a series of modification reactions including N-deacetylation, N-sulfation, epimerization, and subsequently O-sulfation. As final products of biosynthesis, HS is present in the form of hepran sulfate proteoglycan (HSPG) whereas Hep exists as a sugar chain without a core protein. The proteoglycan families with HS, as well as CS (chondroitin sulfate), DS (dermatan sulfate), and KS (keratan sulfate), are composed of two main types depending on the subcellular locations: cell membrane and extracellular matrix. HS/Hep has been shown to bind to a variety of molecules, such as growth factors, chemokines, morphogens, and extracellular matrix components.

Glycosaminoglycan biosynthesis, linkage tetrasaccharide (module M00057, complete in this genome):
1) [Protein]-L-serine => (Xyl)1 (Ser)1. UDP-D-xylose + [Protein]-L-serine <=> UDP + G00154 (R05925, EC 2.4.2.26). Catalysed by protein xylosyltransferase: 139152047.
2) (Xyl)1 (Ser)1 => (Gal)1 (Xyl)1 (Ser)1. UDP-D-galactose + G00154 <=> UDP + G00155 (R05926, EC 2.4.1.133). Catalysed by xylosylprotein 4-beta-galactosyltransferase: 139120540.
3) (Gal)1 (Xyl)1 (Ser)1 => (Gal)2 (Xyl)1 (Ser)1. UDP-D-galactose + G00155 <=> UDP + G00156 (R05927, EC 2.4.1.134). Catalysed by galactosylxylosylprotein 3-beta-galactosyltransferase: 139137600.
4) (Gal)2 (Xyl)1 (Ser)1 => (Gal)2 (GlcA)1 (Xyl)1 (Ser)1. UDP-D-glucuronate + G00156 <=> UDP + G00157 (R05928, EC 2.4.1.135). Catalysed by galactosylgalactosylxylosylprotein 3-beta-glucuronosyltransferase 3: 139149593.

Glycosaminoglycan biosynthesis, heparan sulfate backbone (module M00059, complete in this genome):
1) (Gal)2 (GlcA)1 (Xyl)1 (Ser)1 => (Gal)2 (GlcA)1 (GlcNAc)1 (Xyl)1 (Ser)1. UDP-N-acetyl-D-glucosamine + G00157 <=> UDP + G00162 (R05930, EC 2.4.1.223). Catalysed by alpha-1,4-N-acetylglucosaminyltransferase EXTL3: 139116054, 139116094.
2) (Gal)2 (GlcA)1 (GlcNAc)1 (Xyl)1 (Ser)1 => (Gal)2 (GlcA)2 (GlcNAc)1 (Xyl)1 (Ser)1. UDP-D-glucuronate + G00162 <=> UDP + G00163 (R05935, EC 2.4.1.225). Catalysed by glucuronyl/N-acetylglucosaminyl transferase EXT1: 139115606; glucuronyl/N-acetylglucosaminyl transferase EXT2: 139116267.
3) (Gal)2 (GlcA)2 (GlcNAc)1 (Xyl)1 (Ser)1 => (Gal)2 (GlcA)2 (GlcNAc)2 (Xyl)1 (Ser)1. UDP-N-acetyl-D-glucosamine + G00163 <=> UDP + G00164 (R05936, EC 2.4.1.224). Catalysed by alpha-1,4-N-acetylglucosaminyltransferase EXTL3: 139116054, 139116094.

Further reactions:
G00164 + UDP-D-glucuronate <=> G00165 + UDP (R10138, EC 2.4.1.225). Catalysed by glucuronyl/N-acetylglucosaminyl transferase EXT1: 139115606; glucuronyl/N-acetylglucosaminyl transferase EXT2: 139116267.
G00165 + UDP-N-acetyl-D-glucosamine <=> G13062 + UDP (R10139, EC 2.4.1.224). Catalysed by glucuronyl/N-acetylglucosaminyl transferase EXT1: 139115606; glucuronyl/N-acetylglucosaminyl transferase EXT2: 139116267.

Other genes on the map:
139122841: LOW QUALITY PROTEIN: bifunctional heparan sulfate N-deacetylase/N-sulfotransferase 1-like [K02577; EC 3.5.1.-, 2.8.2.8]
139137306: D-glucuronyl C5-epimerase B-like [K01793; EC 5.1.3.17]
139152740: heparan sulfate 2-O-sulfotransferase 1-like [K02513; EC 2.8.2.-]
139132842: heparan-sulfate 6-O-sulfotransferase 1-like isoform X1 [K02514; EC 2.8.2.-]
139118323: heparan-sulfate 6-O-sulfotransferase 2-like isoform X1 [K08102; EC 2.8.2.-]
139116276: heparan sulfate glucosamine 3-O-sulfotransferase 1-like [K01024; EC 2.8.2.23]
139116322: heparan sulfate glucosamine 3-O-sulfotransferase 1-like [K01024; EC 2.8.2.23]
139115395: heparan sulfate glucosamine 3-O-sulfotransferase 1-like [K07809; EC 2.8.2.30]
139116323: heparan sulfate glucosamine 3-O-sulfotransferase 5-like [K07809; EC 2.8.2.30]
139118721: heparan sulfate glucosamine 3-O-sulfotransferase 1-like [K07809; EC 2.8.2.30]
139119273: heparan sulfate glucosamine 3-O-sulfotransferase 1-like [K07809; EC 2.8.2.30]
139135315: heparan sulfate glucosamine 3-O-sulfotransferase 1-like [K07809; EC 2.8.2.30]
139143474: heparan sulfate glucosamine 3-O-sulfotransferase 1-like [K07809; EC 2.8.2.30]
139144152: heparan sulfate glucosamine 3-O-sulfotransferase 1-like [K07809; EC 2.8.2.30]
139151406: heparan sulfate glucosamine 3-O-sulfotransferase 1-like [K07809; EC 2.8.2.30]
139152143: heparan sulfate glucosamine 3-O-sulfotransferase 6-like [K07809; EC 2.8.2.30]
139152174: heparan sulfate glucosamine 3-O-sulfotransferase 1-like [K07809; EC 2.8.2.30]
139117686: heparan sulfate glucosamine 3-O-sulfotransferase 1-like [K08104; EC 2.8.2.23]
139133036: heparan sulfate glucosamine 3-O-sulfotransferase 1-like [K08104; EC 2.8.2.23]
139142964: heparan sulfate glucosamine 3-O-sulfotransferase 1-like [K08104; EC 2.8.2.23]
139142997: heparan sulfate glucosamine 3-O-sulfotransferase 1-like [K08104; EC 2.8.2.23]
139143343: heparan sulfate glucosamine 3-O-sulfotransferase 1-like [K08104; EC 2.8.2.23]
139150825: heparan sulfate glucosamine 3-O-sulfotransferase 1-like [K08104; EC 2.8.2.23]
139152213: heparan sulfate glucosamine 3-O-sulfotransferase 2-like [K08104; EC 2.8.2.23]

Modules complete in this genome:
Glycosaminoglycan biosynthesis, linkage tetrasaccharide (M00057)
Glycosaminoglycan biosynthesis, heparan sulfate backbone (M00059)
